Organism: Brachypodium distachyon
Source: MapMan bin assignment (PLAZA 5.0)

Genes assigned to this bin (1):
- LOC100840704 (uncharacterized LOC100840704)

MapMan bin: Lipid metabolism > glycerolipid biosynthesis > phosphatidylethanolamine > mitochondrial phosphatidylserine decarboxylation pathway > membrane juxtaposition-dependent route > MICOS complex > component Mic10
Identifier: 5.2.4.3.2.1.2
Parent bin: Lipid metabolism > glycerolipid biosynthesis > phosphatidylethanolamine > mitochondrial phosphatidylserine decarboxylation pathway > membrane juxtaposition-dependent route > MICOS complex
